Organism: Zea mays
Source: MapMan bin assignment (PLAZA 5.0)

Genes assigned to this bin (1):
- LOC100285695 (dihydroorotate dehydrogenase)

MapMan bin: Nucleotide metabolism > pyrimidines > de novo biosynthesis > dihydroorotate dehydrogenase
Identifier: 6.2.1.4
Parent bin: Nucleotide metabolism > pyrimidines > de novo biosynthesis
